Polypeptide chain elongation in Cuspidothrix issatschenkoi CHARLIE-1

Class: Protein biosynthesis. Proteins placed by automatic annotation (unreviewed entries).

Other members. Genes: efp (CUN59_18900, A0A2S6CQ36)
